L-methionine biosynthesis via de novo pathway in Pseudoroseicyclus aestuarii

Class: Amino-acid biosynthesis. Proteins placed by automatic annotation (unreviewed entries).

Sub-pathway: L-homocysteine from O-succinyl-L-homoserine
Step 1 of 1. Genes: metZ (DFP88_101307, A0A318TBD0)
  O-succinyl-L-homoserine + hydrogen sulfide = L-homocysteine + succinate [RHEA:27826]

Sub-pathway: L-homoserine from L-aspartate
Step 1 of 3: aspartate kinase (EC 2.7.2.4). Genes: DFP88_103335 (A0A318SQK8)
  L-aspartate + ATP = 4-phospho-L-aspartate + ADP [RHEA:23776]
Step 2 of 3: aspartate-semialdehyde dehydrogenase (EC 1.2.1.11). Genes: asd (DFP88_102335, A0A318ST69)
  L-aspartate 4-semialdehyde + phosphate + NADP(+) = 4-phospho-L-aspartate + NADPH + H(+) [RHEA:24284]

Sub-pathway: O-acetyl-L-homoserine from L-homoserine
Step 1 of 1: homoserine O-acetyltransferase (EC 2.3.1.31). Genes: metAA (DFP88_101865, A0A318TCZ5)
  L-homoserine + acetyl-CoA = O-acetyl-L-homoserine + CoA [RHEA:13701]

Not placed at a step:
Other members. Genes: DFP88_10493 (A0A318SU08)
